A KEGG organism pathway
Organism: Myroides profundi (Prokaryotes > Bacteria > Bacteroidota > Myroides)
Derived from the reference map by orthology, which does not show that the pathway is active here.

Reaction sequence 1:
1) Acetyl-[acyl-carrier protein] + Malonyl-[acyl-carrier protein] => Acetoacetyl-[acp]. Acetyl-[acyl-carrier protein] + Malonyl-[acyl-carrier protein] <=> Acetoacetyl-[acp] + CO2 + Acyl-carrier protein (R04355, EC 2.3.1.179). Catalysed by 3-oxoacyl-[acyl-carrier-protein] synthase II: MPR_3525.
2) Acetoacetyl-[acp] <=> (3R)-3-Hydroxybutanoyl-[acyl-carrier protein]. (3R)-3-Hydroxybutanoyl-[acyl-carrier protein] + NADP+ <=> Acetoacetyl-[acp] + NADPH + H+ (R04533, EC 1.1.1.100). Catalysed by 3-oxoacyl-[acyl-carrier protein] reductase: MPR_2006.
3) (3R)-3-Hydroxybutanoyl-[acyl-carrier protein] <=> But-2-enoyl-[acyl-carrier protein]. (3R)-3-Hydroxybutanoyl-[acyl-carrier protein] <=> But-2-enoyl-[acyl-carrier protein] + H2O (R04428, EC 4.2.1.59). Catalysed by UDP-3-O-[3-hydroxymyristoyl] N-acetylglucosamine deacetylase / 3-hydroxyacyl-[acyl-carrier-protein] dehydratase: MPR_1719.
4) But-2-enoyl-[acyl-carrier protein] <=> Butyryl-[acp]. Butyryl-[acp] + NAD+ <=> But-2-enoyl-[acyl-carrier protein] + NADH + H+ (R04429, EC 1.3.1.9). Catalysed by enoyl-[acyl-carrier protein] reductase / trans-2-enoyl-CoA reductase (NAD+): MPR_2757; enoyl-[acyl-carrier protein] reductase II: MPR_1609.
5) Butyryl-[acp] + Malonyl-[acyl-carrier protein] => 3-Oxohexanoyl-[acp]. Butyryl-[acp] + Malonyl-[acyl-carrier protein] <=> 3-Oxohexanoyl-[acp] + CO2 + Acyl-carrier protein (R04952, EC 2.3.1.179). Catalysed by 3-oxoacyl-[acyl-carrier-protein] synthase II: MPR_3525.
6) 3-Oxohexanoyl-[acp] <=> (3R)-3-Hydroxyhexanoyl-[acyl-carrier protein]. (3R)-3-Hydroxyhexanoyl-[acyl-carrier protein] + NADP+ <=> 3-Oxohexanoyl-[acp] + NADPH + H+ (R04953, EC 1.1.1.100). Catalysed by 3-oxoacyl-[acyl-carrier protein] reductase: MPR_2006.
7) (3R)-3-Hydroxyhexanoyl-[acyl-carrier protein] <=> trans-Hex-2-enoyl-[acp]. (3R)-3-Hydroxyhexanoyl-[acyl-carrier protein] <=> trans-Hex-2-enoyl-[acp] + H2O (R04954, EC 4.2.1.59). Catalysed by UDP-3-O-[3-hydroxymyristoyl] N-acetylglucosamine deacetylase / 3-hydroxyacyl-[acyl-carrier-protein] dehydratase: MPR_1719.
8) trans-Hex-2-enoyl-[acp] <=> Hexanoyl-[acp]. Hexanoyl-[acp] + NAD+ <=> trans-Hex-2-enoyl-[acp] + NADH + H+ (R04955, EC 1.3.1.9). Catalysed by enoyl-[acyl-carrier protein] reductase / trans-2-enoyl-CoA reductase (NAD+): MPR_2757; enoyl-[acyl-carrier protein] reductase II: MPR_1609.
9) Hexanoyl-[acp] + Malonyl-[acyl-carrier protein] => 3-Oxooctanoyl-[acp]. Hexanoyl-[acp] + Malonyl-[acyl-carrier protein] <=> 3-Oxooctanoyl-[acp] + CO2 + Acyl-carrier protein (R04957, EC 2.3.1.179). Catalysed by 3-oxoacyl-[acyl-carrier-protein] synthase II: MPR_3525.
10) 3-Oxooctanoyl-[acp] <=> (3R)-3-Hydroxyoctanoyl-[acyl-carrier protein]. (3R)-3-Hydroxyoctanoyl-[acyl-carrier protein] + NADP+ <=> 3-Oxooctanoyl-[acp] + NADPH + H+ (R04536, EC 1.1.1.100). Catalysed by 3-oxoacyl-[acyl-carrier protein] reductase: MPR_2006.
11) (3R)-3-Hydroxyoctanoyl-[acyl-carrier protein] <=> trans-Oct-2-enoyl-[acp]. (3R)-3-Hydroxyoctanoyl-[acyl-carrier protein] <=> trans-Oct-2-enoyl-[acp] + H2O (R04537, EC 4.2.1.59). Catalysed by UDP-3-O-[3-hydroxymyristoyl] N-acetylglucosamine deacetylase / 3-hydroxyacyl-[acyl-carrier-protein] dehydratase: MPR_1719.
12) trans-Oct-2-enoyl-[acp] <=> Octanoyl-[acp]. Octanoyl-[acp] + NAD+ <=> trans-Oct-2-enoyl-[acp] + NADH + H+ (R04958, EC 1.3.1.9). Catalysed by enoyl-[acyl-carrier protein] reductase / trans-2-enoyl-CoA reductase (NAD+): MPR_2757; enoyl-[acyl-carrier protein] reductase II: MPR_1609.
13) Octanoyl-[acp] + Malonyl-[acyl-carrier protein] => 3-Oxodecanoyl-[acp]. Octanoyl-[acp] + Malonyl-[acyl-carrier protein] <=> 3-Oxodecanoyl-[acp] + CO2 + Acyl-carrier protein (R04960, EC 2.3.1.179). Catalysed by 3-oxoacyl-[acyl-carrier-protein] synthase II: MPR_3525.
14) 3-Oxodecanoyl-[acp] <=> (3R)-3-Hydroxydecanoyl-[acyl-carrier protein]. (3R)-3-Hydroxydecanoyl-[acyl-carrier protein] + NADP+ <=> 3-Oxodecanoyl-[acp] + NADPH (R04534, EC 1.1.1.100). Catalysed by 3-oxoacyl-[acyl-carrier protein] reductase: MPR_2006.
15) (3R)-3-Hydroxydecanoyl-[acyl-carrier protein] <=> trans-Dec-2-enoyl-[acp]. (3R)-3-Hydroxydecanoyl-[acyl-carrier protein] <=> trans-Dec-2-enoyl-[acp] + H2O (R04535, EC 4.2.1.59). Catalysed by UDP-3-O-[3-hydroxymyristoyl] N-acetylglucosamine deacetylase / 3-hydroxyacyl-[acyl-carrier-protein] dehydratase: MPR_1719.
16) trans-Dec-2-enoyl-[acp] <=> Decanoyl-[acp]. Decanoyl-[acp] + NAD+ <=> trans-Dec-2-enoyl-[acp] + NADH + H+ (R04961, EC 1.3.1.9). Catalysed by enoyl-[acyl-carrier protein] reductase / trans-2-enoyl-CoA reductase (NAD+): MPR_2757; enoyl-[acyl-carrier protein] reductase II: MPR_1609.
17) Decanoyl-[acp] + Malonyl-[acyl-carrier protein] => 3-Oxododecanoyl-[acp]. Decanoyl-[acp] + Malonyl-[acyl-carrier protein] <=> 3-Oxododecanoyl-[acp] + CO2 + Acyl-carrier protein (R04963, EC 2.3.1.179). Catalysed by 3-oxoacyl-[acyl-carrier-protein] synthase II: MPR_3525.
18) 3-Oxododecanoyl-[acp] <=> (3R)-3-Hydroxydodecanoyl-[acyl-carrier protein]. (3R)-3-Hydroxydodecanoyl-[acyl-carrier protein] + NADP+ <=> 3-Oxododecanoyl-[acp] + NADPH + H+ (R04964, EC 1.1.1.100). Catalysed by 3-oxoacyl-[acyl-carrier protein] reductase: MPR_2006.
19) (3R)-3-Hydroxydodecanoyl-[acyl-carrier protein] <=> trans-Dodec-2-enoyl-[acp]. (3R)-3-Hydroxydodecanoyl-[acyl-carrier protein] <=> trans-Dodec-2-enoyl-[acp] + H2O (R04965, EC 4.2.1.59). Catalysed by UDP-3-O-[3-hydroxymyristoyl] N-acetylglucosamine deacetylase / 3-hydroxyacyl-[acyl-carrier-protein] dehydratase: MPR_1719.
20) trans-Dodec-2-enoyl-[acp] <=> Dodecanoyl-[acyl-carrier protein]. Dodecanoyl-[acyl-carrier protein] + NAD+ <=> trans-Dodec-2-enoyl-[acp] + NADH + H+ (R04724, EC 1.3.1.9). Catalysed by enoyl-[acyl-carrier protein] reductase / trans-2-enoyl-CoA reductase (NAD+): MPR_2757; enoyl-[acyl-carrier protein] reductase II: MPR_1609.
21) Dodecanoyl-[acyl-carrier protein] + Malonyl-[acyl-carrier protein] => 3-Oxotetradecanoyl-[acp]. Dodecanoyl-[acyl-carrier protein] + Malonyl-[acyl-carrier protein] <=> 3-Oxotetradecanoyl-[acp] + CO2 + Acyl-carrier protein (R04726, EC 2.3.1.179). Catalysed by 3-oxoacyl-[acyl-carrier-protein] synthase II: MPR_3525.
22) 3-Oxotetradecanoyl-[acp] <=> (3R)-3-Hydroxytetradecanoyl-[acyl-carrier protein]. (3R)-3-Hydroxytetradecanoyl-[acyl-carrier protein] + NADP+ <=> 3-Oxotetradecanoyl-[acp] + NADPH + H+ (R04566, EC 1.1.1.100). Catalysed by 3-oxoacyl-[acyl-carrier protein] reductase: MPR_2006.
23) (3R)-3-Hydroxytetradecanoyl-[acyl-carrier protein] <=> trans-Tetradec-2-enoyl-[acp]. (3R)-3-Hydroxytetradecanoyl-[acyl-carrier protein] <=> trans-Tetradec-2-enoyl-[acp] + H2O (R04568, EC 4.2.1.59). Catalysed by UDP-3-O-[3-hydroxymyristoyl] N-acetylglucosamine deacetylase / 3-hydroxyacyl-[acyl-carrier-protein] dehydratase: MPR_1719.
24) trans-Tetradec-2-enoyl-[acp] <=> Tetradecanoyl-[acp]. Tetradecanoyl-[acp] + NAD+ <=> trans-Tetradec-2-enoyl-[acp] + NADH + H+ (R04966, EC 1.3.1.9). Catalysed by enoyl-[acyl-carrier protein] reductase / trans-2-enoyl-CoA reductase (NAD+): MPR_2757; enoyl-[acyl-carrier protein] reductase II: MPR_1609.
25) Tetradecanoyl-[acp] + Malonyl-[acyl-carrier protein] => 3-Oxohexadecanoyl-[acp]. Tetradecanoyl-[acp] + Malonyl-[acyl-carrier protein] <=> 3-Oxohexadecanoyl-[acp] + CO2 + Acyl-carrier protein (R04968, EC 2.3.1.179). Catalysed by 3-oxoacyl-[acyl-carrier-protein] synthase II: MPR_3525.
26) 3-Oxohexadecanoyl-[acp] <=> (3R)-3-Hydroxypalmitoyl-[acyl-carrier protein]. (3R)-3-Hydroxypalmitoyl-[acyl-carrier protein] + NADP+ <=> 3-Oxohexadecanoyl-[acp] + NADPH + H+ (R04543, EC 1.1.1.100). Catalysed by 3-oxoacyl-[acyl-carrier protein] reductase: MPR_2006.
27) (3R)-3-Hydroxypalmitoyl-[acyl-carrier protein] <=> trans-Hexadec-2-enoyl-[acp]. (3R)-3-Hydroxypalmitoyl-[acyl-carrier protein] <=> trans-Hexadec-2-enoyl-[acp] + H2O (R04544, EC 4.2.1.59). Catalysed by UDP-3-O-[3-hydroxymyristoyl] N-acetylglucosamine deacetylase / 3-hydroxyacyl-[acyl-carrier-protein] dehydratase: MPR_1719.
28) trans-Hexadec-2-enoyl-[acp] <=> Hexadecanoyl-[acp]. Hexadecanoyl-[acp] + NAD+ <=> trans-Hexadec-2-enoyl-[acp] + NADH + H+ (R04969, EC 1.3.1.9). Catalysed by enoyl-[acyl-carrier protein] reductase / trans-2-enoyl-CoA reductase (NAD+): MPR_2757; enoyl-[acyl-carrier protein] reductase II: MPR_1609.

Reaction sequence 2 (genes listed for only part of it):
1) Acetyl-CoA <=> Malonyl-CoA. ATP + Acetyl-CoA + HCO3- <=> ADP + Orthophosphate + Malonyl-CoA (R00742, EC 6.4.1.2). Catalysed by acetyl-CoA carboxylase, biotin carboxylase subunit: MPR_0232; acetyl-CoA carboxylase carboxyl transferase subunit alpha: MPR_2834; acetyl-CoA carboxylase carboxyl transferase subunit beta: MPR_0628; acetyl-CoA carboxylase biotin carboxyl carrier protein: MPR_0233.
2) Malonyl-CoA => Malonyl-[acyl-carrier protein]. Malonyl-CoA + Acyl-carrier protein <=> CoA + Malonyl-[acyl-carrier protein] (R01626, EC 2.3.1.39). Catalysed by [acyl-carrier-protein] S-malonyltransferase: MPR_0610.
3) From the substrate of step 1: Acetyl-CoA => Acetyl-[acyl-carrier protein]. Reaction R01624. No gene is listed for this step.
4) Acetyl-[acyl-carrier protein] + Malonyl-[acyl-carrier protein] => Acetoacetyl-[acp]. Reaction R04355 (MPR_3525), as in step 1 of reaction sequence 1.
Alternative to steps 3-4: Acetyl-CoA + Malonyl-[acyl-carrier protein] => Acetoacetyl-[acp]. Acetyl-CoA + Malonyl-[acyl-carrier protein] <=> Acetoacetyl-[acp] + CoA + CO2 (R10707, EC 2.3.1.180). Catalysed by 3-oxoacyl-[acyl-carrier-protein] synthase III: MPR_0234, MPR_1003, MPR_0465, MPR_2447, MPR_1465, MPR_2258, MPR_3188.

Further reactions:
Hexadecanoic acid => Palmitoyl-CoA. ATP + Hexadecanoic acid + CoA <=> AMP + Palmitoyl-CoA + Diphosphate (R01280, EC 6.2.1.3). Catalysed by long-chain-fatty-acid---CoA ligase: MPR_1458.
Acyl-[acyl-carrier protein] + Malonyl-[acyl-carrier protein] => 3-Oxoacyl-[acyl-carrier protein]. Acyl-[acyl-carrier protein] + Malonyl-[acyl-carrier protein] <=> 3-Oxoacyl-[acyl-carrier protein] + CO2 + Acyl-carrier protein (R02768, EC 2.3.1.179). Catalysed by 3-oxoacyl-[acyl-carrier-protein] synthase II: MPR_3525.
3-Oxoacyl-[acyl-carrier protein] <=> (3R)-3-Hydroxyacyl-[acyl-carrier protein]. (3R)-3-Hydroxyacyl-[acyl-carrier protein] + NADP+ <=> 3-Oxoacyl-[acyl-carrier protein] + NADPH + H+ (R02767, EC 1.1.1.100). Catalysed by 3-oxoacyl-[acyl-carrier protein] reductase: MPR_2006.
(3R)-3-Hydroxyacyl-[acyl-carrier protein] <=> trans-2,3-Dehydroacyl-[acyl-carrier protein]. (3R)-3-Hydroxyacyl-[acyl-carrier protein] <=> trans-2,3-Dehydroacyl-[acyl-carrier protein] + H2O (R10208, EC 4.2.1.59). Catalysed by UDP-3-O-[3-hydroxymyristoyl] N-acetylglucosamine deacetylase / 3-hydroxyacyl-[acyl-carrier-protein] dehydratase: MPR_1719.
trans-2,3-Dehydroacyl-[acyl-carrier protein] <=> Acyl-[acyl-carrier protein]. Acyl-[acyl-carrier protein] + NAD+ <=> trans-2,3-Dehydroacyl-[acyl-carrier protein] + NADH + H+ (R01403, EC 1.3.1.9). Catalysed by enoyl-[acyl-carrier protein] reductase / trans-2-enoyl-CoA reductase (NAD+): MPR_2757; enoyl-[acyl-carrier protein] reductase II: MPR_1609.
Hexadecanoyl-[acp] + Malonyl-[acyl-carrier protein] => 3-Oxostearoyl-[acp]. Hexadecanoyl-[acp] + Malonyl-[acyl-carrier protein] <=> 3-Oxostearoyl-[acp] + Acyl-carrier protein + CO2 (R07762, EC 2.3.1.179). Catalysed by 3-oxoacyl-[acyl-carrier-protein] synthase II: MPR_3525.
3-Oxostearoyl-[acp] <=> (3R)-3-Hydroxyoctadecanoyl-[acyl-carrier protein]. 3-Oxostearoyl-[acp] + NADPH + H+ <=> (3R)-3-Hydroxyoctadecanoyl-[acyl-carrier protein] + NADP+ (R07763, EC 1.1.1.100). Catalysed by 3-oxoacyl-[acyl-carrier protein] reductase: MPR_2006.
(2E)-Octadecenoyl-[acp] <=> Octadecanoyl-[acyl-carrier protein]. (2E)-Octadecenoyl-[acp] + NADH + H+ <=> Octadecanoyl-[acyl-carrier protein] + NAD+ (R07765, EC 1.3.1.9). Catalysed by enoyl-[acyl-carrier protein] reductase II: MPR_1609.
Octadecanoyl-[acyl-carrier protein] => Oleoyl-[acyl-carrier protein]. Octadecanoyl-[acyl-carrier protein] + 2 Reduced ferredoxin + Oxygen + 2 H+ <=> Oleoyl-[acyl-carrier protein] + 2 Oxidized ferredoxin + 2 H2O (R03370, EC 1.14.19.2). Catalysed by acyl-[acyl-carrier protein] desaturase: MPR_3539.
Hexadecanoyl-[acp] => Hexadecenoyl-[acyl-carrier protein]. Hexadecanoyl-[acp] + 2 Reduced ferredoxin + Oxygen + 2 H+ <=> Hexadecenoyl-[acyl-carrier protein] + 2 Oxidized ferredoxin + 2 H2O (R08161, EC 1.14.19.2). Catalysed by acyl-[acyl-carrier protein] desaturase: MPR_3539.
Long-chain fatty acid => Long-chain acyl-CoA. ATP + Long-chain fatty acid + CoA <=> AMP + Diphosphate + Long-chain acyl-CoA (R00390, EC 6.2.1.3). Catalysed by long-chain-fatty-acid---CoA ligase: MPR_1458.

Other genes on the map:
MPR_3526: acyl carrier protein [K02078]

This pathway is Fatty acid biosynthesis - Myroides profundi.
KEGG pathway mpw00061
Class: Metabolism > Lipid metabolism

Modules complete in this genome:
beta-Oxidation, acyl-CoA synthesis (M00086)
Fatty acid biosynthesis, initiation (M00082)
Fatty acid biosynthesis, elongation (M00083)
